Triacylglycerol biosynthesis in Hanseniaspora opuntiae

Class: Glycerolipid metabolism. Proteins placed by automatic annotation (unreviewed entries).

Member: diacylglycerol O-acyltransferase (EC 2.3.1.20). Genes: AWRI3578_g748 (A0A1E5RT96)
  an acyl-CoA + a 1,2-diacyl-sn-glycerol = a triacyl-sn-glycerol + CoA [RHEA:10868]
